A KEGG organism pathway
Organism: Mycobacteroides saopaulense (Prokaryotes > Bacteria > Actinomycetota > Mycobacteroides)
Derived from the reference map by orthology, which does not show that the pathway is active here.

## Reactions
L-Glutamate => L-Glutamyl 5-phosphate. ATP + L-Glutamate <=> ADP + L-Glutamyl 5-phosphate (R00239, EC 2.7.2.11). Catalysed by glutamate 5-kinase: MYCSP_07300.
L-Glutamyl 5-phosphate => L-Glutamate 5-semialdehyde. L-Glutamate 5-semialdehyde + Orthophosphate + NADP+ <=> L-Glutamyl 5-phosphate + NADPH + H+ (R03313, EC 1.2.1.41). Catalysed by glutamate-5-semialdehyde dehydrogenase: proA (MYCSP_07330).

Name of this pathway: Carbapenem biosynthesis - Mycobacteroides saopaulense
KEGG pathway msao00332
Class: Metabolism > Biosynthesis of other secondary metabolites
